N(7)-methylguanine-tRNA biosynthesis in Mycolicibacterium rhodesiae

Class: tRNA modification. Proteins placed by automatic annotation (unreviewed entries).

Member: tRNA (guanine(46)-N(7))-methyltransferase (EC 2.1.1.33). Genes: trmB (BST42_05090, A0A1X0J257)
  guanosine(46) in tRNA + S-adenosyl-L-methionine = N(7)-methylguanosine(46) in tRNA + S-adenosyl-L-homocysteine [RHEA:42708]
